Organism: Brassica rapa
Source: MapMan bin assignment (PLAZA 5.0)

M14-class (1):
BraA09t37570Z

M14-class (2):
BraA02t06773Z, BraA02t06774Z

M28-class (6):
BraA01t02081Z, BraA04t16221Z, BraA07t30880Z, BraA07t31024Z, BraA09t40221Z, BraA10t44073Z

MapMan bin: Protein homeostasis > proteolysis > metallopeptidase activities > carboxypeptidase activities
Identifier: 19.4.5.7
Parent bin: Protein homeostasis > proteolysis > metallopeptidase activities
Child terms with annotated genes: Protein homeostasis > proteolysis > metallopeptidase activities > carboxypeptidase activities > M14-class carboxypeptidase (1); Protein homeostasis > proteolysis > metallopeptidase activities > carboxypeptidase activities > M14-class carboxypeptidase (SOL) (2); Protein homeostasis > proteolysis > metallopeptidase activities > carboxypeptidase activities > M28-class carboxypeptidase (6)
